# Solute transport > channels > MCU calcium uniporter complex > channel component MCU

Organism: Malus domestica
Source: MapMan bin assignment (PLAZA 5.0)

Genes assigned to this bin (5):
MD11G1048400, MD02G1155000, MD15G1032500, MD03G1046100, MD15G1269500

Identifier: 24.3.15.1
Parent bin: Solute transport > channels > MCU calcium uniporter complex
